Pathway: Nicotinate and nicotinamide metabolism - Actinosynnema mirum
KEGG pathway ami00760
Organism: Actinosynnema mirum (Prokaryotes > Bacteria > Actinomycetota > Actinosynnema)
The steps and any description are KEGG's general ones. This genome's genes are matched to them by orthology.
Class: Metabolism > Metabolism of cofactors and vitamins

## NAD biosynthesis, aspartate => quinolinate => NAD (module M00115, complete in this genome)
Step 1: L-Aspartate => Iminoaspartate. L-Aspartate + Oxygen <=> Iminoaspartate + Hydrogen peroxide (R00481, EC 1.4.3.16). Catalysed by L-aspartate oxidase: Amir_5729.
Step 2: Iminoaspartate => Quinolinate. Quinolinate + 2 H2O + Orthophosphate <=> Iminoaspartate + Glycerone phosphate (R04292, EC 2.5.1.72). Catalysed by quinolinate synthase: Amir_5730.
Step 3: Quinolinate => Nicotinate D-ribonucleotide. Nicotinate D-ribonucleotide + Diphosphate + CO2 <=> Quinolinate + 5-Phospho-alpha-D-ribose 1-diphosphate (R03348, EC 2.4.2.19). Catalysed by nicotinate-nucleotide pyrophosphorylase (carboxylating): Amir_5728.
Step 4: Nicotinate D-ribonucleotide <=> Deamino-NAD+. ATP + Nicotinate D-ribonucleotide <=> Diphosphate + Deamino-NAD+ (R03005, EC 2.7.7.18). Catalysed by nicotinate-nucleotide adenylyltransferase: Amir_1197.
Step 5: Deamino-NAD+ => NAD+. ATP + Deamino-NAD+ + L-Glutamine + H2O <=> AMP + Diphosphate + NAD+ + L-Glutamate (R00257, EC 6.3.5.1). Catalysed by NAD+ synthase (glutamine-hydrolysing): Amir_0908.

## Further reactions
Succinate semialdehyde => Succinate. Succinate semialdehyde + NAD+ + H2O <=> Succinate + NADH + H+ (R00713, EC 1.2.1.16). Catalysed by succinate-semialdehyde dehydrogenase / glutarate-semialdehyde dehydrogenase: Amir_4685, Amir_4858.
Succinate semialdehyde => Succinate. Succinate semialdehyde + NADP+ + H2O <=> Succinate + NADPH + H+ (R00714, EC 1.2.1.16, 1.2.1.79). Catalysed by succinate-semialdehyde dehydrogenase / glutarate-semialdehyde dehydrogenase: Amir_4685, Amir_4858.
Nicotinate D-ribonucleotide <=> Nicotinate. Nicotinate D-ribonucleotide + Diphosphate + ADP + Orthophosphate <=> Nicotinate + 5-Phospho-alpha-D-ribose 1-diphosphate + ATP + H2O + H+ (R01724, EC 6.3.4.21). Catalysed by nicotinate phosphoribosyltransferase: Amir_1004.
Nicotinate D-ribonucleotide => Nicotinate D-ribonucleoside. Nicotinate D-ribonucleotide + H2O <=> Nicotinate D-ribonucleoside + Orthophosphate (R03346, EC 3.1.3.5). Catalysed by 5'-nucleotidase: Amir_0143; 5'-nucleotidase: Amir_0473; 5'/3'-nucleotidase: Amir_4943.
Nicotinate D-ribonucleoside <=> Nicotinate. Nicotinate D-ribonucleoside + Orthophosphate <=> Nicotinate + alpha-D-Ribose 1-phosphate + H+ (R02295, EC 2.4.2.1). Catalysed by purine-nucleoside phosphorylase: Amir_6421.
Deamino-NAD+ => Nicotinate D-ribonucleotide. Deamino-NAD+ + H2O <=> AMP + Nicotinate D-ribonucleotide (R03004, EC 3.6.1.22). Catalysed by NAD+ diphosphatase: Amir_0865.
Nicotinamide => Nicotinate. Nicotinamide + H2O <=> Nicotinate + Ammonia (R01268, EC 3.5.1.19). Catalysed by nicotinamidase/pyrazinamidase: Amir_1003.
NAD+ => Nicotinamide D-ribonucleotide. NAD+ + H2O <=> AMP + Nicotinamide D-ribonucleotide (R00103, EC 3.6.1.22). Catalysed by NAD+ diphosphatase: Amir_0865.
Nicotinamide D-ribonucleotide <=> NAD+. ATP + Nicotinamide D-ribonucleotide <=> Diphosphate + NAD+ (R00137, EC 2.7.7.18). Catalysed by nicotinate-nucleotide adenylyltransferase: Amir_1197.
NAD+ => NADP+. ATP + NAD+ <=> ADP + NADP+ (R00104, EC 2.7.1.23). Catalysed by NAD+ kinase: Amir_5440.
NAD+ <=> NADP+. NADPH + NAD+ <=> NADP+ + NADH (R00112, EC 1.6.1.1). Catalysed by NAD(P) transhydrogenase: Amir_5462.
NAD+ => Nicotinamide. NAD+ + Histone N6-acetyl-L-lysine + H2O <=> Nicotinamide + Histone-L-lysine + O-Acetyl-ADP-ribose + H+ (R10633, EC 2.3.1.286). Catalysed by NAD-dependent protein deacetylase/lipoamidase: Amir_2137.
NAD+ => Nicotinamide. NAD+ + Protein N6-acetyl-L-lysine + H2O <=> Nicotinamide + Protein lysine + O-Acetyl-ADP-ribose + H+ (R10634, EC 2.3.1.286). Catalysed by NAD-dependent protein deacetylase/lipoamidase: Amir_2137.
NAD+ <=> NADP+. NADPH + NAD+ + H+ <=> NADP+ + NADH + H+ (R13176, EC 7.1.1.1). Catalysed by proton-translocating NAD(P)+ transhydrogenase subunit beta: Amir_4747.
Nicotinamide D-ribonucleotide => Nicotinate D-ribonucleotide. Nicotinamide D-ribonucleotide + H2O <=> Nicotinate D-ribonucleotide + Ammonia (R02322, EC 3.5.1.42). Catalysed by nicotinamide-nucleotide amidase: Amir_5798.
Nicotinamide D-ribonucleotide => Nicotinamide-beta-riboside. Nicotinamide D-ribonucleotide + H2O <=> Nicotinamide-beta-riboside + Orthophosphate (R02323, EC 3.1.3.5). Catalysed by 5'-nucleotidase: Amir_0143; 5'-nucleotidase: Amir_0473; 5'/3'-nucleotidase: Amir_4943.
Nicotinamide-beta-riboside <=> Nicotinamide. Nicotinamide-beta-riboside + Orthophosphate <=> Nicotinamide + alpha-D-Ribose 1-phosphate (R02294, EC 2.4.2.1). Catalysed by purine-nucleoside phosphorylase: Amir_6421.

## Modules complete in this genome
NAD biosynthesis, aspartate => quinolinate => NAD (M00115)
